Bacterial cellulose biosynthesis in Chromobacterium violaceum

Class: Glycan metabolism. Proteins placed by automatic annotation (unreviewed entries).

Member: cellulose synthase (UDP-forming) (EC 2.4.1.12). Genes: bcsA (CBW21_20850, A0A202B2V9)
  [(1->4)-beta-D-glucosyl](n) + UDP-alpha-D-glucose = [(1->4)-beta-D-glucosyl](n+1) + UDP + H(+) [RHEA:19929]
Other members. Genes: CBW21_20865 (A0A202B2W3), CBW21_20855 (A0A202B313)
